Organism: Aeromonas salmonicida subsp. pectinolytica 34mel. Proteins placed by automatic annotation (unreviewed entries).

Sub-pathway: XMP from xanthine
Step 1 of 1: xanthine phosphoribosyltransferase (EC 2.4.2.22); hypoxanthine phosphoribosyltransferase (EC 2.4.2.8). Genes: gpt (Asalp_37920, T0QY50)
  XMP + diphosphate = xanthine + 5-phospho-alpha-D-ribose 1-diphosphate [RHEA:10800]
  GMP + diphosphate = guanine + 5-phospho-alpha-D-ribose 1-diphosphate [RHEA:25424]
  IMP + diphosphate = hypoxanthine + 5-phospho-alpha-D-ribose 1-diphosphate [RHEA:17973]

Pathway: XMP biosynthesis via salvage pathway (purine metabolism) in Aeromonas salmonicida subsp. pectinolytica 34mel.
